Pathway: Non-homologous end-joining - Iamia majanohamensis
KEGG pathway ima03450
Organism: Iamia majanohamensis (Prokaryotes > Bacteria > Actinomycetota > Iamia)
The steps and any description are KEGG's general ones. This genome's genes are matched to them by orthology.
Class: Genetic Information Processing > Replication and repair

Nonhomologous end joining (NHEJ) eliminates DNA double-strand breaks (DSBs) by direct ligation. NHEJ involves binding of the KU heterodimer to double-stranded DNA ends, recruitment of DNA-PKcs (MRX complex in yeast), processing of ends, and recruitment of the DNA ligase IV (LIG4)-XRCC4 complex, which brings about ligation. A recent study shows that bacteria accomplish NHEJ using just two proteins (Ku and DNA ligase), whereas eukaryotes require many factors. NHEJ repairs DSBs at all stages of the cell cycle, bringing about the ligation of two DNA DSBs without the need for sequence homology, and so is error-prone.

## Genes
PO878_16240: Ku protein [K10979]
PO878_05550: hypothetical protein [K01971; EC 6.5.1.1]
ligD (PO878_05755): non-homologous end-joining DNA ligase [K01971; EC 6.5.1.1]
